Peptidoglycan biosynthesis in Hyphomonas atlantica

Class: Cell wall biogenesis. Proteins placed by automatic annotation (unreviewed entries).

Member: D-alanine--D-alanine ligase (EC 6.3.2.4). Genes: ddl (HY36_01635, A0A059EC57)
  2 D-alanine + ATP = D-alanyl-D-alanine + ADP + phosphate + H(+) [RHEA:11224]
Member: UDP-N-acetylmuramate dehydrogenase (EC 1.3.1.98). Genes: murB (HY36_01625, A0A059EBX5)
  UDP-N-acetyl-alpha-D-muramate + NADP(+) = UDP-N-acetyl-3-O-(1-carboxyvinyl)-alpha-D-glucosamine + NADPH + H(+) [RHEA:12248]
Member: glutamate racemase (EC 5.1.1.3). Genes: murI (HY36_09695, A0A059DYL9)
  L-glutamate = D-glutamate [RHEA:12813]
Member: UDP-N-acetylmuramoyl-L-alanine--D-glutamate ligase (EC 6.3.2.9). Genes: murD (HY36_09415, A0A059DXJ1)
  UDP-N-acetyl-alpha-D-muramoyl-L-alanine + D-glutamate + ATP = UDP-N-acetyl-alpha-D-muramoyl-L-alanyl-D-glutamate + ADP + phosphate + H(+) [RHEA:16429]
Member: UDP-N-acetylglucosamine 1-carboxyvinyltransferase (EC 2.5.1.7). Genes: murA (HY36_16730, A0A059E1L6)
  phosphoenolpyruvate + UDP-N-acetyl-alpha-D-glucosamine = UDP-N-acetyl-3-O-(1-carboxyvinyl)-alpha-D-glucosamine + phosphate [RHEA:18681]
Member: UDP-N-acetylmuramate--L-alanine ligase (EC 6.3.2.8). Genes: murC (HY36_09435, A0A059DYF3)
  UDP-N-acetyl-alpha-D-muramate + L-alanine + ATP = UDP-N-acetyl-alpha-D-muramoyl-L-alanine + ADP + phosphate + H(+) [RHEA:23372]
Member: UDP-N-acetylmuramoyl-L-alanyl-D-glutamate--2,6-diaminopimelate ligase (EC 6.3.2.13). Genes: murE (HY36_09400, A0A059DYC8)
  UDP-N-acetyl-alpha-D-muramoyl-L-alanyl-D-glutamate + meso-2,6-diaminopimelate + ATP = UDP-N-acetyl-alpha-D-muramoyl-L-alanyl-gamma-D-glutamyl-meso-2,6-diaminopimelate + ADP + phosphate + H(+) [RHEA:23676]
Member: peptidoglycan glycosyltransferase (EC 2.4.99.28). Genes: HY36_10470 (A0A059DWU7), HY36_12030 (A0A059DWY0), mtgA (HY36_01345, A0A059EAX7), HY36_01160 (A0A059EBW3)
  [GlcNAc-(1->4)-Mur2Ac(oyl-L-Ala-gamma-D-Glu-L-Lys-D-Ala-D-Ala)](n)-di-trans,octa-cis-undecaprenyl diphosphate + beta-D-GlcNAc-(1->4)-Mur2Ac(oyl-L-Ala-gamma-D-Glu-L-Lys-D-Ala-D-Ala)-di-trans,octa-cis-undecaprenyl diphosphate = [GlcNAc-(1->4)-Mur2Ac(oyl-L-Ala-gamma-D-Glu-L-Lys-D-Ala-D-Ala)](n+1)-di-trans,octa-cis-undecaprenyl diphosphate + di-trans,octa-cis-undecaprenyl diphosphate + H(+) [RHEA:23708]
Member: UDP-N-acetylmuramoyl-tripeptide--D-alanyl-D-alanine ligase (EC 6.3.2.10). Genes: murF (HY36_09405, A0A059DYL3)
  D-alanyl-D-alanine + UDP-N-acetyl-alpha-D-muramoyl-L-alanyl-gamma-D-glutamyl-meso-2,6-diaminopimelate + ATP = UDP-N-acetyl-alpha-D-muramoyl-L-alanyl-gamma-D-glutamyl-meso-2,6-diaminopimeloyl-D-alanyl-D-alanine + ADP + phosphate + H(+) [RHEA:28374]
Member: phospho-N-acetylmuramoyl-pentapeptide-transferase (EC 2.7.8.13). Genes: mraY (HY36_09410, A0A059DYF0)
  UDP-N-acetyl-alpha-D-muramoyl-L-alanyl-gamma-D-glutamyl-meso-2,6-diaminopimeloyl-D-alanyl-D-alanine + di-trans,octa-cis-undecaprenyl phosphate = di-trans,octa-cis-undecaprenyl diphospho-N-acetyl-alpha-D-muramoyl-L-alanyl-D-glutamyl-meso-2,6-diaminopimeloyl-D-alanyl-D-alanine + UMP [RHEA:28386]
Member: undecaprenyldiphospho-muramoylpentapeptide beta-N-acetylglucosaminyltransferase (EC 2.4.1.227). Genes: murG (HY36_09425, A0A059DYD1)
  di-trans,octa-cis-undecaprenyl diphospho-N-acetyl-alpha-D-muramoyl-L-alanyl-D-glutamyl-meso-2,6-diaminopimeloyl-D-alanyl-D-alanine + UDP-N-acetyl-alpha-D-glucosamine = di-trans,octa-cis-undecaprenyl diphospho-[N-acetyl-alpha-D-glucosaminyl-(1->4)]-N-acetyl-alpha-D-muramoyl-L-alanyl-D-glutamyl-meso-2,6-diaminopimeloyl-D-alanyl-D-alanine + UDP + H(+) [RHEA:31227]
Other members. Genes: HY36_10930 (A0A059DXD1), murJ (HY36_04190, A0A059E2A3), HY36_13920 (A0A059E7A4)
